Pathway: Sesquiterpenoid and triterpenoid biosynthesis - Medicago truncatula (barrel medic)
KEGG pathway mtr00909
Organism: Medicago truncatula (barrel medic) (Eukaryotes > Plants > Eudicots > Pea family)
Genes are placed on KEGG's reference pathway by orthology. The organism may not use every step.
Class: Metabolism > Metabolism of terpenoids and polyketides

Sesquiterpenoids (C15 terpenoids) are a group of terpenoids consisting of three isoprene units. They are derive from farnesyl diphosphate (FPP) and can be cyclized to produce various skeletal structures. Sesquiterpenoid biosynthesis begins with the loss of diphosphate from FPP under the action of sesquiterpene synthesis enzymes, generating an allylic cation that is highly susceptible to intramolecular attacks. Cyclization of the farnesyl cation may take place onto either of the remaining double bonds with the result that 6-, 10-, or 11-membered rings may be formed. Many sesquiterpenoids have been isolated from plants, fungi, marine organisms, and Streptomyces species. This map shows a few examples of acyclic and cyclic sesquiterpenoids.

Reactions
  trans,trans-Farnesyl diphosphate => Presqualene diphosphate. 2 trans,trans-Farnesyl diphosphate <=> Diphosphate + Presqualene diphosphate (R00702, EC 2.5.1.21). Catalysed by farnesyl-diphosphate farnesyltransferase: 11441556.
  Presqualene diphosphate => Squalene. Presqualene diphosphate + NADPH + H+ <=> Diphosphate + Squalene + NADP+ (R02872, EC 2.5.1.21). Catalysed by farnesyl-diphosphate farnesyltransferase: 11441556.
  Squalene => (S)-2,3-Epoxysqualene. Squalene + Oxygen + [Reduced NADPH---hemoprotein reductase] <=> (S)-2,3-Epoxysqualene + [Oxidized NADPH---hemoprotein reductase] + H2O (R02874, EC 1.14.14.17). Catalysed by squalene monooxygenase: 11415396, 25482032, 25490000, 25496080, 25496089.
  (S)-2,3-Epoxysqualene <=> Lupeol (R06466, EC 5.4.99.41). Catalysed by lupeol synthase: 25496085, 25497034.
  (S)-2,3-Epoxysqualene <=> beta-Amyrin (R06469, EC 5.4.99.39). Catalysed by beta-amyrin synthase: 11434381, 25479596, 25490441, 25491157, 25498009.
  beta-Amyrin => 24-Hydroxy-beta-amyrin. beta-Amyrin + [Reduced NADPH---hemoprotein reductase] + Oxygen <=> 24-Hydroxy-beta-amyrin + [Oxidized NADPH---hemoprotein reductase] + H2O (R09604, EC 1.14.14.134). Catalysed by beta-amyrin 24-hydroxylase: 25498254.
  trans,trans-Farnesyl diphosphate => (-)-Germacrene D. trans,trans-Farnesyl diphosphate <=> (-)-Germacrene D + Diphosphate (R07648, EC 4.2.3.75). Catalysed by (-)-germacrene D synthase: 11407907, synthase, 11411115, 11426332, 120575864, 120575865, 120575943, 120575944, 120576871, 120576874, 120576876, 120576878, 120576881, 120576884, 120580864, synthase-like, 25496253, 25498399.
  trans,trans-Farnesyl diphosphate => Nerolidol. trans,trans-Farnesyl diphosphate + H2O <=> Nerolidol + Diphosphate (R08374, EC 4.2.3.48). Catalysed by (3S,6E)-nerolidol synthase: 25493246, 25493247.
  trans,trans-Farnesyl diphosphate => alpha-Farnesene. trans,trans-Farnesyl diphosphate <=> alpha-Farnesene + Diphosphate (R08696, EC 4.2.3.46). Catalysed by alpha-farnesene synthase: 11422412.
  (2E,6E)-Farnesol => 2-trans,6-trans-Farnesal. (2E,6E)-Farnesol + NAD+ <=> 2-trans,6-trans-Farnesal + NADH + H+ (R10412, EC 1.1.1.354). Catalysed by NAD+-dependent farnesol dehydrogenase: 11431375.

Other genes on the map
  11416693: (-)-germacrene
  11432484: (-)-germacrene
  25491517: (-)-germacrene
  25492939: (-)-germacrene
